# Fructose and mannose metabolism - Rhodospirillum centenum
KEGG pathway rce00051
Organism: Rhodospirillum centenum (Prokaryotes > Bacteria > Alphaproteobacteria > Rhodospirillum)
Genes are placed on KEGG's reference pathway by orthology. The organism may not use every step.
Class: Metabolism > Carbohydrate metabolism

## GDP-Man biosynthesis, Fru-6P => GDP-Man (module M01000, complete in this genome)
Step 1: D-Fructose 6-phosphate <=> D-Mannose 6-phosphate. D-Mannose 6-phosphate <=> D-Fructose 6-phosphate (R00772, EC 5.3.1.8). Catalysed by mannose-1-phosphate guanylyltransferase / mannose-6-phosphate isomerase: manC (RC1_0172).
Step 2: D-Mannose 6-phosphate <=> D-Mannose 1-phosphate (R01818, EC 5.4.2.8). Catalysed by phosphomannomutase: algC (RC1_1697).
Step 3: D-Mannose 1-phosphate => GDP-mannose. GTP + D-Mannose 1-phosphate <=> Diphosphate + GDP-mannose (R00885, EC 2.7.7.13). Catalysed by mannose-1-phosphate guanylyltransferase / mannose-6-phosphate isomerase: manC.

## GDP-L-Fuc biosynthesis, GDP-Man => GDP-L-Fuc (module M01016, complete in this genome)
Step 1: GDP-mannose => GDP-4-dehydro-6-deoxy-D-mannose. GDP-mannose <=> GDP-4-dehydro-6-deoxy-D-mannose + H2O (R00888, EC 4.2.1.47). Catalysed by GDPmannose 4,6-dehydratase: gmd (RC1_4029).
Step 2: GDP-4-dehydro-6-deoxy-D-mannose => GDP-L-fucose. GDP-L-fucose + NADP+ <=> GDP-4-dehydro-6-deoxy-D-mannose + NADPH + H+ (R05692, EC 1.1.1.271). Catalysed by GDP-L-fucose synthase: fcl (RC1_4030).

## Further reactions
* D-Fructose => D-Fructose 6-phosphate. ATP + D-Fructose <=> ADP + D-Fructose 6-phosphate (R00760, EC 2.7.1.4). Catalysed by fructokinase: RC1_0837.
* D-Fructose 6-phosphate => D-Fructose 1,6-bisphosphate. ATP + D-Fructose 6-phosphate <=> ADP + D-Fructose 1,6-bisphosphate (R00756, EC 2.7.1.11). Catalysed by ATP-dependent phosphofructokinase / diphosphate-dependent phosphofructokinase: RC1_1852.
* D-Fructose 1,6-bisphosphate => D-Fructose 6-phosphate. D-Fructose 1,6-bisphosphate + H2O <=> D-Fructose 6-phosphate + Orthophosphate (R00762, EC 3.1.3.11). Catalysed by fructose-1,6-bisphosphatase I: cbbF (RC1_4065); fructose-1,6-bisphosphatase II / sedoheptulose-1,7-bisphosphatase: glpX (RC1_1304).
* D-Fructose 6-phosphate <=> D-Fructose 1,6-bisphosphate. Diphosphate + D-Fructose 6-phosphate <=> Orthophosphate + D-Fructose 1,6-bisphosphate (R00764, EC 2.7.1.90). Catalysed by ATP-dependent phosphofructokinase / diphosphate-dependent phosphofructokinase: RC1_1852.
* D-Fructose 1,6-bisphosphate <=> D-Glyceraldehyde 3-phosphate. D-Fructose 1,6-bisphosphate <=> Glycerone phosphate + D-Glyceraldehyde 3-phosphate (R01068, EC 4.1.2.13). Catalysed by fructose-bisphosphate aldolase, class II: cbbA (RC1_4068); fructose-bisphosphate aldolase, class I: fbaB (RC1_1822).
* D-Glyceraldehyde 3-phosphate <=> Glycerone phosphate (R01015, EC 5.3.1.1). Catalysed by triosephosphate isomerase (TIM): tpiA (RC1_0112).
* D-Fructose 1-phosphate <=> Glycerone phosphate + D-Glyceraldehyde (R02568, EC 4.1.2.13). Catalysed by fructose-bisphosphate aldolase, class II: cbbA; fructose-bisphosphate aldolase, class I: fbaB.
* D-Mannose => D-Mannose 6-phosphate. Protein N(pi)-phospho-L-histidine + D-Mannose <=> Protein histidine + D-Mannose 6-phosphate (R02630, EC 2.7.1.191). Catalysed by mannose PTS system EIIA component: RC1_2869.
* L-Fuculose 1-phosphate => (S)-Lactaldehyde + Glycerone phosphate. L-Fuculose 1-phosphate <=> Glycerone phosphate + (S)-Lactaldehyde (R02262, EC 4.1.2.17). Catalysed by L-fuculose-phosphate aldolase: fucA (RC1_3135).
* D-Allose 6-phosphate <=> D-Allulose 6-phosphate (R09030, EC 5.3.1.6). Catalysed by ribose 5-phosphate isomerase B: rpiB (RC1_1343).

## Compounds on the reference map, across all species
D-Fructose 6-phosphate; D-Fructose; GDP-mannose; Glycerone phosphate; D-Glyceraldehyde 3-phosphate; D-Mannose; (S)-Lactate; L-Sorbose; alpha-D-Glucose; D-Mannose 6-phosphate; GDP-L-fucose; D-Fructose 1,6-bisphosphate; Mannitol; (S)-Lactaldehyde; Mannan; L-Rhamnose; D-Glyceraldehyde; D-Mannose 1-phosphate; D-Mannitol 1-phosphate; beta-D-Fructose 2,6-bisphosphate; D-Sorbitol; L-Rhamnulose; GDP-D-mannuronate; L-Fucose; D-Fructose 1-phosphate; Sorbitol 6-phosphate; L-Fuculose 1-phosphate; L-Rhamnulose 1-phosphate; GDP-4-dehydro-6-deoxy-D-mannose; Fructan; D-Allose; L-Fuconate; L-Fuculose; (Alginate)n; L-Rhamnonate; L-Rhamnofuranose; 1,4-beta-D-Mannan; Sorbose 1-phosphate; D-Allose 6-phosphate; GDP-6-deoxy-D-talose; L-Fucose 1-phosphate; L-Rhamnono-1,4-lactone; GDP-6-deoxy-D-mannose; beta-D-Fructose 2-phosphate; 2-Dehydro-3-deoxy-L-fuconate; 2-Dehydro-3-deoxy-L-rhamnonate; (beta-D-Mannuronate)n; Oligouronide with 4-deoxy-alpha-L-erythro-hex-4-enopyranuronosyl group; ADP-mannose; 2-(alpha-D-Mannosyl)-3-phosphoglycerate; 2-O-(alpha-D-Mannosyl)-D-glycerate; L-Fucono-1,5-lactone; D-Allulose 6-phosphate; 2,4-Diketo-3-deoxy-L-fuconate; beta-L-Fucopyranose

## Modules complete in this genome
* GDP-L-Fuc biosynthesis, GDP-Man => GDP-L-Fuc (M01016)
* GDP-Man biosynthesis, Fru-6P => GDP-Man (M01000)

## Related pathways
* Glycolysis / Gluconeogenesis; Galactose metabolism; Ascorbate and aldarate metabolism; Amino sugar and nucleotide sugar metabolism; Pyruvate metabolism
